EMBL GEMs Virgibacillus alimentarius J18T: Reactions with no subsystem
Organism: Virgibacillus alimentarius J18T
23 reactions and 21 genes.

- NAD+ + 1-Propanol <=> H+ + NADH + Propanal in the cytosol. Alcohol dehydrogenase (propanol) (EC 1.1.1.202), encoded by WP_029266416.1 or WP_029271099.1.
- L-Glutamate + Mercaptopyruvate => 2-Oxoglutarate + L-Cysteine in the cytosol. Cysteine transaminase irreversible (EC 2.6.1.3), no gene assigned.
- L-Cysteine + H+ + NADPH => L-Alanine + Hydrogen sulfide + NADP+ in the cytosol. Cysteine lyase (nadph), encoded by WP_029268957.1.
- 0.000215957 10-Formyltetrahydrofolate + 0.497466 L-Alanine + 0.000215957 S-Adenosyl-L-methionine + 0.286451 L-Arginine + 0.233442 L-Asparagine + 0.233442 L-Aspartate + 52.4155 ATP + 0.00504062 Calcium + 0.00504062 Chloride + 0.000557809 CoA + 9.68419e-05 Co2+ + 0.129292 CTP + 0.000686609 Cu2+ + 0.0886878 L-Cysteine + 0.0253397 DATP + 0.0261638 DCTP + 0.0261638 DGTP + 0.0253397 DTTP + 0.000215957 FAD + 0.00650293 Fe2+ + 0.00756142 Fe3+ + 0.254849 L-Glutamine + 0.254849 L-Glutamate + 0.59329 Glycine + 0.208303 GTP + 47.0666 H2O + 0.0917461 L-Histidine + 0.281354 L-Isoleucine + 0.189029 Potassium + 0.436303 L-Leucine + 0.332324 L-Lysine + 0.148832 L-Methionine + 0.00840103 Magnesium + 0.000215957 5,10-Methylenetetrahydrofolate + 0.000669178 Mn2+ + 9.68419e-05 Menaquinol 8 + 0.00177318 NAD+ + 0.000432883 NADP+ + 0.179414 L-Phenylalanine + 0.214074 L-Proline + 0.000215957 Pyridoxal 5'-phosphate + 0.000215957 Riboflavin + 0.208977 L-Serine + 0.004201 Sulfate + 0.000215957 5,6,7,8-Tetrahydrofolate + 0.000215957 Thiamine diphosphate + 0.245675 L-Threonine + 0.0550478 L-Tryptophan + 0.133541 L-Tyrosine + 0.0968419 Undecaprenyl-diphospho-N-acetylmuramoyl-(N-acetylglucosamine)-L-ala-D-glu-meso-2,6-diaminopimeloyl-D-ala-D-ala + 0.139553 UTP + 0.409798 L-Valine + 0.000330231 Zinc => 52.2462 ADP + 52.2462 H+ + 52.242 Phosphate + 0.749462 Diphosphate in the cytosol. Biomass reaction, no gene assigned.
- 2 Reduced glutathione + S-Sulfo-L-cysteine <=> L-Cysteine + Oxidized glutathione + H+ + Sulfite in the cytosol. SCYSSL, no gene assigned.
- L-Homocysteine + L-Serine => H2O + L Cystathionine in the cytosol. Cystathionine b synthase, encoded by WP_029266500.1.
- H2O + L Cystathionine => 2-Oxobutanoate + L-Cysteine + Ammonium in the cytosol. Cystathionine g lyase, encoded by WP_029266498.1.
- (S)-3-Hydroxydodecanoyl-CoA <=> H2O + Trans Dodec 2 enoyl CoA in the cytosol. 3 hydroxyacyl CoA dehydratase  3 hydroxydodecanoyl CoA, encoded by WP_029266185.1 or WP_029268536.1.
- Acetoacetyl-CoA + H+ + NADH <=> NAD+ + S 3 Hydroxybutyryl CoA in the cytosol. 3 hydroxyacyl CoA dehydrogenase  acetoacetyl CoA, encoded by WP_029268781.1 or WP_029269421.1.
- S 3 Hydroxybutyryl CoA <=> Crotonoyl-CoA + H2O in the cytosol. 3 hydroxyacyl CoA dehydratase  3 hydroxybutanoyl CoA, encoded by WP_029266185.1 or WP_029268536.1.
- 5-Formamido-1-(5-phospho-D-ribosyl)imidazole-4-carboxamide => H2O + IMP in the cytosol. IMP cyclohydrolase (EC 3.5.4.10), encoded by WP_029266003.1.
- (S)-2-Acetolactate + H+ + NADPH => (R)-2,3-Dihydroxy-3-methylbutanoate + NADP+ in the cytosol. Acetohydroxy acid isomeroreductase (EC 1.1.1.86), encoded by WP_029269080.1.
- CoA + NAD+ + 2R 2 Methyl 3 oxopropanoate => CO2 + NADH + Propanoyl-CoA in the cytosol. Methylmalonate semialdehyde dehydrogenase, encoded by WP_029266397.1.
- Nicotinate D-ribonucleotide + Diphosphate <=> H+ + Nicotinate + 5-Phospho-alpha-D-ribose 1-diphosphate in the cytosol. Nicotinate phosphoribosyltransferase, encoded by WP_029267173.1.
- H+ + NADH + O2 => Hydrogen peroxide + NAD+ in the cytosol. NADH oxidase (EC 1.6.3.3), encoded by WP_029266352.1 and WP_029271157.1.
- H2O + 2-Oxopent-4-enoate => 4-Hydroxy-2-oxopentanoate in the cytosol. OP4ENH3 (EC 4.2.1.80), no gene assigned.
- 4-Hydroxy-2-oxopentanoate => Acetaldehyde + Pyruvate in the cytosol. HOPNTAL3 (EC 4.1.3.39), no gene assigned.
- CoA + Pyruvate + Ferredoxin (oxidized form 4:2) <=> Acetyl-CoA + CO2 + H+ + Ferredoxin (reduced form 4:2) in the cytosol. Pyruvate synthase, no gene assigned.
- Acetoacetyl-CoA + Acetyl-CoA + H2O => CoA + H+ + Hydroxymethylglutaryl CoA in the cytosol. Hydroxymethylglutaryl CoA synthase (ir) (EC 2.3.3.10), encoded by WP_029267174.1.
- 2 H+ + 2 NADPH + Hydroxymethylglutaryl CoA => CoA + 2 NADP+ + R Mevalonate in the cytosol. Hydroxymethylglutaryl CoA reductase (ir) (EC 1.1.1.34), encoded by WP_029269470.1.
- H+ + NADH + 2 NADP+ + Ferredoxin (reduced form 4:2) => NAD+ + 2 NADPH + Ferredoxin (oxidized form 4:2) in the cytosol. Ferredoxin : nadp reductase, encoded by WP_029266389.1.
- 3-Phospho-D-glyceroyl phosphate + ADP <=> 3-Phospho-D-glycerate + ATP in the cytosol. Phosphoglycerate kinase, encoded by WP_029270440.1.
- 3-Phospho-D-glycerate <=> D-Glycerate 2-phosphate in the cytosol. Phosphoglycerate mutase (EC 5.4.2.12), encoded by WP_029266199.1 or WP_029270436.1.